N-acetylneuraminate degradation in Dasyornis broadbenti

Class: Amino-sugar metabolism. Proteins placed by automatic annotation (unreviewed entries).

Sub-pathway: D-fructose 6-phosphate from N-acetylneuraminate
Step 4 of 5: N-acetylglucosamine-6-phosphate deacetylase (EC 3.5.1.25). Genes: Amdhd2 (DASBRO_R11783, A0A7K6I4R7)
  N-acetyl-D-glucosamine 6-phosphate + H2O = D-glucosamine 6-phosphate + acetate [RHEA:22936]
